CMP-3-deoxy-D-manno-octulosonate biosynthesis in Tautonia plasticadhaerens

Class: Nucleotide-sugar biosynthesis. Proteins placed by automatic annotation (unreviewed entries).

Sub-pathway: CMP-3-deoxy-D-manno-octulosonate from 3-deoxy-D-manno-octulosonate and CTP
Step 1 of 1: 3-deoxy-manno-octulosonate cytidylyltransferase (EC 2.7.7.38). Genes: kpsU (ElP_44220, A0A518H6Q5)
  3-deoxy-alpha-D-manno-oct-2-ulosonate + CTP = CMP-3-deoxy-beta-D-manno-octulosonate + diphosphate [RHEA:23448]
